Organism: Chenopodium quinoa
Source: MapMan bin assignment (PLAZA 5.0)

N-terminal myristoylation (1):
- AUR62028147

Cys-linked prenylation (6):
AUR62040116, LOC110689264, LOC110701286, LOC110706275, LOC110718300, LOC110736618

Cys-linked S-acylation (4):
AUR62011227, AUR62030907, LOC110722850, LOC110740029

Glycophosphatidylinositol (GPI) anchor addition (40):
AUR62017286 AUR62037285 LOC110722630 LOC110713609 AUR62031783 LOC110707381 LOC110725887 LOC110682164 AUR62040653 LOC110703455 LOC110740252 AUR62019194 AUR62010644 LOC110732695 AUR62010895 LOC110699584 AUR62021410 LOC110699664 LOC110712946 AUR62034078 AUR62002652 LOC110697975 AUR62040590 AUR62021469 AUR62030390
LOC110718308 LOC110709230 AUR62026693 LOC110705536 LOC110738143 AUR62021407 AUR62010786 AUR62012861 LOC110687749 LOC110687741 LOC110736111 AUR62026681 AUR62010959 LOC110728144 AUR62032098

MapMan bin: Protein modification > lipidation
Identifier: 18.3
Parent bin: Protein modification
Child terms with annotated genes: Protein modification > lipidation > N-terminal myristoylation (1); Protein modification > lipidation > Cys-linked prenylation (6); Protein modification > lipidation > Cys-linked S-acylation (4); Protein modification > lipidation > glycophosphatidylinositol (GPI) anchor addition (40)
